Organism: Glycine max
Source: MapMan bin assignment (PLAZA 5.0)

Genes assigned to this bin (4):
LOC100791429 LOC100793764 LOC100804483 LOC100814088

MapMan bin: Solute transport > primary active transport > V-type ATPase complex > peripheral V1 subcomplex > subunit B
Identifier: 24.1.1.2.2
Parent bin: Solute transport > primary active transport > V-type ATPase complex > peripheral V1 subcomplex
